RNA biosynthesis > transcriptional regulation > transcription factor (SRS)
Schrenkiella parvula, MapMan bin assignment (PLAZA 5.0)

Identifier: 15.5.45
Parent bin: RNA biosynthesis > transcriptional regulation

Genes assigned to this bin (9):
Sp5g30650, Sp5g07990, Sp1g17600, Sp7g34000, Sp5g11150, Sp3g31560, Sp4g00580, Sp6g31310, Sp2g30370
